Sulfur metabolism - Kordia sp. SMS9
KEGG pathway kos00920
Organism: Kordia sp. SMS9 (Prokaryotes > Bacteria > Bacteroidota > Kordia)
Genes are placed on KEGG's reference pathway by orthology. The organism may not use every step.
Class: Metabolism > Energy metabolism

Sulfur is an essential element for life and the metabolism of organic sulfur compounds plays an important role in the global sulfur cycle. Sulfur occurs in various oxidation states ranging from +6 in sulfate to -2 in sulfide (H2S). Sulfate reduction can occur in both an energy consuming assimilatory pathway and an energy producing dissimilatory pathway. The assimilatory pathway, which is found in a wide range of organisms, produces reduced sulfur compounds for the biosynthesis of S-containing amino acids and does not lead to direct excretion of sulfide. In the dissimilatory pathway, which is restricted to obligatory anaerobic bacterial and archaeal lineages, sulfate (or sulfur) is the terminal electron acceptor of the respiratory chain producing large quantities of inorganic sulfide. Both pathways start from the activation of sulfate by reaction with ATP to form adenylyl sulfate (APS). In the assimilatory pathway APS is converted to 3'-phosphoadenylyl sulfate (PAPS) and then reduced to sulfite, and sulfite is further reduced to sulfide by the assimilatory sulfite reductase. In the dissimilatory pathway APS is directly reduced to sulfite, and sulfite is further reduced to sulfide by the dissimilatory sulfite reductase. The capacity for oxidation of sulfur is quite widespread among bacteria and archaea, comprising phototrophs and chemolithoautotrophs. The SOX (sulfur-oxidation) system is a well-known sulfur oxidation pathway and is found in both photosynthetic and non-photosynthetic sulfur-oxidizing bacteria. Green sulfur bacteria and purple sulfur bacteria carry out anoxygenic photosynthesis with reduced sulfur compounds such as sulfide and elemental sulfur, as well as thiosulfate (in some species with the SOX system), as the electron donor for photoautotrophic growth. In some chemolithoautotrophic sulfur oxidizers (such as Thiobacillus denitrificans), it has been suggested that dissimilatory sulfur reduction enzymes operate in the reverse direction, forming a sulfur oxidation pathway from sulfite to APS and then to sulfate.

Cysteine biosynthesis, serine => cysteine (module M00021, complete in this genome):
(1) L-Serine => O-Acetyl-L-serine. L-Serine + Acetyl-CoA <=> O-Acetyl-L-serine + CoA (R00586, EC 2.3.1.30). Catalysed by serine O-acetyltransferase: cysE (KORDIASMS9_02468).
(2) O-Acetyl-L-serine + Hydrogen sulfide => L-Cysteine. O-Acetyl-L-serine + Hydrogen sulfide <=> L-Cysteine + Acetate (R00897, EC 2.5.1.47). Catalysed by cysteine synthase: cysK (KORDIASMS9_02462).

Further reactions:
  3'-Phosphoadenylyl sulfate => Adenylyl sulfate. 3'-Phosphoadenylyl sulfate + H2O <=> Adenylyl sulfate + Orthophosphate (R00508, EC 3.1.3.7). Catalysed by 3'(2'), 5'-bisphosphate nucleotidase: cysQ (KORDIASMS9_01179); bifunctional oligoribonuclease and PAP phosphatase NrnA: nrnA (KORDIASMS9_02612).
  Thiosulfate => Sulfite. Thiosulfate + Cyanide ion <=> Sulfite + Thiocyanate (R01931, EC 2.8.1.1). Catalysed by thiosulfate/3-mercaptopyruvate sulfurtransferase: sseA (KORDIASMS9_03438).

Modules complete in this genome:
  Cysteine biosynthesis, serine => cysteine (M00021)
